Organism: Bos taurus
EC: 2.4.1.1

## Function
Phosphorylase is an important allosteric enzyme in carbohydrate metabolism. Enzymes from different sources differ in their regulatory mechanisms and in their natural substrates. However, all known phosphorylases share catalytic and structural properties (By similarity).

## Reactions catalysed
Glycogen + Phosphate => Amylose + Glucose 1-phosphate

Enzyme or complex: Glycogen phosphorylase, liver form (PYGL, UniProt Q0VCM4)